A KEGG organism pathway
Organism: Solibacillus sp. R5-41 (Prokaryotes > Bacteria > Bacilli > Solibacillus)
Derived from the reference map by orthology, which does not show that the pathway is active here.

## Reactions
Ammonia => L-Glutamine. ATP + L-Glutamate + Ammonia <=> ADP + Orthophosphate + L-Glutamine (R00253, EC 6.3.1.2). Catalysed by glutamine synthetase: glnA (CSE16_14525).
L-Glutamate <=> Ammonia. L-Glutamate + NAD+ + H2O <=> 2-Oxoglutarate + Ammonia + NADH + H+ (R00243, EC 1.4.1.2). Catalysed by glutamate dehydrogenase: CSE16_16730.
L-Glutamate <=> Ammonia. L-Glutamate + NADP+ + H2O <=> 2-Oxoglutarate + Ammonia + NADPH + H+ (R00248, EC 1.4.1.4). Catalysed by glutamate dehydrogenase (NADP+): CSE16_06415.
CO2 => HCO3-. HCO3- + H+ <=> CO2 + H2O (R10092, EC 4.2.1.1). Catalysed by carbonic anhydrase: CSE16_18635.
2-Nitropropane => Nitrite. Ethylnitronate + Oxygen + Reduced FMN <=> Acetaldehyde + Nitrite + FMN + H2O (R00025, EC 1.13.12.16). Catalysed by nitronate monooxygenase: CSE16_13380.
Formamide => Ammonia + Formate. Formamide + H2O <=> Formate + Ammonia (R00524, EC 3.5.1.49). Catalysed by formamidase: CSE16_00970.

This pathway is Nitrogen metabolism - Solibacillus sp. R5-41.
KEGG pathway sob00910
Class: Metabolism > Energy metabolism

The biological process of the nitrogen cycle is a complex interplay among different microorganisms catalyzing different reactions, where nitrogen is found in various oxidation states ranging from +5 in nitrate to -3 in ammonia. The core nitrogen cycle involves four reduction pathways and two oxidation pathways. Nitrogen fixation is the process of reducing atmospheric molecular nitrogen to ammonia, a biologically useful reduced form incorporated into amino acids and other vital compounds. The ability of fixing atmospheric nitrogen by the nitrogenase enzyme complex is present in restricted prokaryotes (diazotrophs). The other reduction pathways are assimilatory nitrate reduction and dissimilatory nitrate reduction both for conversion to ammonia, and denitrification. Denitrification is a respiration in which nitrate or nitrite is reduced as a terminal electron acceptor under low oxygen or anoxic conditions, producing gaseous nitrogen compounds (N2, NO and N2O) to the atmosphere. The two oxidation pathways are nitrification and anaerobic ammonium oxidation (anammox). Nitrification is the oxidation of ammonia (NH3) with oxygen into nitrite followed by the oxidation of nitrite into nitrate. The first step is performed by ammonia-oxidizing microorganisms (e.g., Nitrosomonas and Nitrosococcus) and the second step by nitrite-oxidizing microorganisms (e.g., Nitrobacter). Anammox is a biochemical process of oxidizing ammonium (NH4+) into dinitrogen gas (N2) using nitrite as an electron acceptor. It occurs in the anammoxosome, a membrane bound compartment inside the cytoplasm, of anammox bacteria (e.g., Planctomycetes).
